Folate transport and metabolism - Dictyoglomus turgidum
KEGG pathway dtu04981
Organism: Dictyoglomus turgidum (Prokaryotes > Bacteria > Dictyoglomota > Dictyoglomus)
The steps and any description are KEGG's general ones. This genome's genes are matched to them by orthology.
Only part of this genome's gene assignments is listed here.
Class: Organismal Systems > Digestive system

[Genes]
  Dtur_0073: 5-methyltetrahydrofolate--homocysteine methyltransferase [K00548; EC 2.1.1.13]
  Dtur_0810: Glycine hydroxymethyltransferase [K00600; EC 2.1.2.1]
  Dtur_1222: 5-formyltetrahydrofolate cyclo-ligase [K01934; EC 6.3.3.2]
